Fructose and mannose metabolism in unclassified Veillonella (metagenomic species pangenome msp_1799)
Subsystem of Gut microbiome atlas model msp_1799, a genome-scale metabolic model of unclassified Veillonella (metagenomic species pangenome msp_1799). It holds 4 reactions.
The model file names no subsystems; reactions are grouped by the subsystem or pathway that their identifiers have in BiGG, VMH, KEGG or MetaCyc, so a group may be only a fragment of its pathway.

- L-Fucose ⇌ L-Fuculose in the cytosol. L-Fucose ketol-isomerase (EC 5.3.1.25), no gene assigned.
- H+ + D-Fructose + Protein N-pros-phosphohistidine → D-fructose-1-phosphate + Protein histidine in the cytosol. Protein-N(pai)-phosphohistidine:sugar N(pai)-phosphotransferase (EC 2.7.1.69), no gene assigned.
- ATP + D-fructose-1-phosphate → ADP + D-fructose-1,6-bisphosphate in the cytosol. ATP:D-fructose-1-phosphate 6-phosphotransferase (EC 2.7.1.56), no gene assigned.
- D-fructose-1-phosphate → Glycerone-phosphate + D-Glyceraldehyde in the cytosol. D-Fructose 1-phosphate D-glyceraldehyde-3-phosphate-lyase (EC 4.1.2.13), no gene assigned.